Organism: Rattus norvegicus (translated from human by orthology)
Evidence: text mining, prediction, high-throughput screens or automatic expansion of pathway diagrams; not curated as such by hand

Text-mined or predicted regulation:
Transcription factors without a cited paper, each regulates transcription of [this gene product]: A0A8I5ZMQ8 [HOCOMOCO, JASPAR, PAZAR, DoRothEA confidence C]; A6HL66 [ReMap, DoRothEA confidence D]; Egr1, Gata2, Gata3, Hnf4a, Prdm14 [PAZAR, DoRothEA confidence D]; Fos [HOCOMOCO, PAZAR, DoRothEA confidence C]

Target: Dnah2
Identifier: A0A0G2JYL5